Alpha-ribazole biosynthesis in Companilactobacillus versmoldensis DSM 14857 = KCTC 3814

Class: Nucleoside biosynthesis. Proteins placed by automatic annotation (unreviewed entries).

Sub-pathway: alpha-ribazole from 5,6-dimethylbenzimidazole
Step 1 of 2: nicotinate-nucleotide--dimethylbenzimidazole phosphoribosyltransferase (EC 2.4.2.21). Genes: FC27_GL000475 (A0A0R1SD74)
  5,6-dimethylbenzimidazole + nicotinate beta-D-ribonucleotide = alpha-ribazole 5'-phosphate + nicotinate + H(+) [RHEA:11196]
